Aradu.NZZ6W targets
Arachis duranensis, PlantRegMap

Method: promoter motif matches that lie in conserved elements or pass the FunTFBS conservation filter

Targets with a functional binding site (FunTFBS) (5):
Aradu.3R43N, Aradu.44Q0Q, Aradu.F9SP6, Aradu.L4JUN, Aradu.R0LQU

Targets with a motif in a conserved element (81):
Aradu.0Q04D, Aradu.15JYP, Aradu.1DT27, Aradu.1ZB11, Aradu.23179, Aradu.264TN, Aradu.2E6KW, Aradu.2J9A4, Aradu.3SL3S, Aradu.3SS5K, Aradu.4T64T, Aradu.4UU18, Aradu.4ZB7F, Aradu.5H67C, Aradu.5K9HV, Aradu.7D9HL, Aradu.80DFM, Aradu.8N8VL, Aradu.9KW9E, Aradu.AQ9AW, Aradu.B4BI3, Aradu.B8U61, Aradu.BWE66, Aradu.C5NMF, Aradu.CDJ2J,
Aradu.CH4J6, Aradu.CJA18, Aradu.CQ4CA, Aradu.D51RM, Aradu.D9L3J, Aradu.EJA5A, Aradu.F667T, Aradu.F9ZRP, Aradu.FN83T, Aradu.FT4US, Aradu.G27H3, Aradu.G7TZ6, Aradu.GF6GG, Aradu.H2QUF, Aradu.H510H, Aradu.HJ2Y0, Aradu.IG2NX, Aradu.IJ8T5, Aradu.ISR38, Aradu.J5JIG, Aradu.JGC9A, Aradu.JY1KM, Aradu.K9JBW, Aradu.K9P9T, Aradu.M601R,
Aradu.M9E5N, Aradu.MBF39, Aradu.N7KBZ, Aradu.NPY88, Aradu.P7MGC, Aradu.PI1VW, Aradu.PX8PM, Aradu.PY062, Aradu.Q3R8I, Aradu.Q6SJ9, Aradu.QAZ4U, Aradu.QL41Y, Aradu.RKA6M, Aradu.RT9KH, Aradu.S8U9Q, Aradu.SLR60, Aradu.SUA2H, Aradu.SW53Q, Aradu.T0YTZ, Aradu.T1PWW, Aradu.T7BAA, Aradu.UJU30, Aradu.V87T3, Aradu.V94FF, Aradu.VN6S3,
Aradu.WZ2NF, Aradu.YW6UW, Aradu.Z0HFV, Aradu.Z71X9, Aradu.ZRX72, Aradu.ZUH0W
